Organism: Olea europaea
Source: MapMan bin assignment (PLAZA 5.0)

Methyltransferase (1):
Oeu007490.1

MapMan bin: RNA processing > organelle machinery > RNA modification > rRNA methylation
Identifier: 16.11.3.2
Parent bin: RNA processing > organelle machinery > RNA modification
Child terms with annotated genes: RNA processing > organelle machinery > RNA modification > rRNA methylation > rRNA methyltransferase (CMAL) (1)
